Organism: Maribacter luteus. Proteins placed by automatic annotation (unreviewed entries).

Sub-pathway: CoA from (R)-pantothenate
Step 1 of 5: pantothenate kinase (EC 2.7.1.33). Genes: coaX (GJ691_00980, A0A6I2MIQ2)
  (R)-pantothenate + ATP = (R)-4'-phosphopantothenate + ADP + H(+) [RHEA:16373]
Step 3 of 5: phosphopantothenoylcysteine decarboxylase (EC 4.1.1.36); phosphopantothenate--cysteine ligase (CTP) (EC 6.3.2.5). Genes: coaBC (GJ691_17825, A0A6I2MUD4)
  N-[(R)-4-phosphopantothenoyl]-L-cysteine + H(+) = (R)-4'-phosphopantetheine + CO2 [RHEA:16793]
  (R)-4'-phosphopantothenate + L-cysteine + CTP = N-[(R)-4-phosphopantothenoyl]-L-cysteine + CMP + diphosphate + H(+) [RHEA:19397]
Step 4 of 5: pantetheine-phosphate adenylyltransferase (EC 2.7.7.3). Genes: coaD (GJ691_13805, A0A6I2MSP1)
  (R)-4'-phosphopantetheine + ATP + H(+) = 3'-dephospho-CoA + diphosphate [RHEA:19801]
Step 5 of 5: dephospho-CoA kinase (EC 2.7.1.24). Genes: coaE (GJ691_17795, A0A6I2MQT5)
  3'-dephospho-CoA + ATP = ADP + CoA + H(+) [RHEA:18245]

Pathway: coenzyme A biosynthesis (cofactor biosynthesis) in Maribacter luteus.
